# RNA biosynthesis > DNA-dependent RNA polymerase (Pol) complexes > Pol I-V shared regulatory components > subunit 10

Organism: Zea mays
Source: MapMan bin assignment (PLAZA 5.0)

Genes assigned to this bin (2):
- LOC100286035 (uncharacterized LOC100286035)
- Zm00001eb408310

Identifier: 15.1.6.8
Parent bin: RNA biosynthesis > DNA-dependent RNA polymerase (Pol) complexes > Pol I-V shared regulatory components
